Pathway: Glycosaminoglycan biosynthesis - heparan sulfate / heparin - Gasterosteus aculeatus (three-spined stickleback)
KEGG pathway gat00534
Organism: Gasterosteus aculeatus (three-spined stickleback) (Eukaryotes > Animals > Fishes > other Teleostei)
The steps and any description are KEGG's general ones. This genome's genes are matched to them by orthology.
Class: Metabolism > Glycan biosynthesis and metabolism

Heparan sulfate (HS) and heparin (Hep) are glycosaminoglycans with repeating disaccharide units that consist of alternating residues of alpha-D-glucosamine (GlcN) and uronic acid, the latter being either beta-D-glucuronic acid (GlcA) or alpha-L-iduronic acid (IdoA). In these sugar residues, sulfation modification may be performed at various positions. Structural studies show that Hep possesses a higher degree of sulfation than HS. The biosynthesis of HS/Hep occurs with the addition of the first GlcNAc residue by EXTL3 glycosyltransferase after completion of tetrasaccharide linkage region attached to serine residue of a core protein. The chain polymeraization is then catalyzed by EXT1 and EXT2 transferases. As the chain polymerizes, HS/Hep undergoes a series of modification reactions including N-deacetylation, N-sulfation, epimerization, and subsequently O-sulfation. As final products of biosynthesis, HS is present in the form of hepran sulfate proteoglycan (HSPG) whereas Hep exists as a sugar chain without a core protein. The proteoglycan families with HS, as well as CS (chondroitin sulfate), DS (dermatan sulfate), and KS (keratan sulfate), are composed of two main types depending on the subcellular locations: cell membrane and extracellular matrix. HS/Hep has been shown to bind to a variety of molecules, such as growth factors, chemokines, morphogens, and extracellular matrix components.

## Glycosaminoglycan biosynthesis, linkage tetrasaccharide (module M00057, complete in this genome)
Step 1: [Protein]-L-serine => (Xyl)1 (Ser)1. UDP-D-xylose + [Protein]-L-serine <=> UDP + G00154 (R05925, EC 2.4.2.26). Catalysed by protein xylosyltransferase: 120824754, xylt2 (120827586), 120827685.
Step 2: (Xyl)1 (Ser)1 => (Gal)1 (Xyl)1 (Ser)1. UDP-D-galactose + G00154 <=> UDP + G00155 (R05926, EC 2.4.1.133). Catalysed by xylosylprotein 4-beta-galactosyltransferase: b4galt7 (120818035).
Step 3: (Gal)1 (Xyl)1 (Ser)1 => (Gal)2 (Xyl)1 (Ser)1. UDP-D-galactose + G00155 <=> UDP + G00156 (R05927, EC 2.4.1.134). Catalysed by galactosylxylosylprotein 3-beta-galactosyltransferase: b3galt6 (120835278).
Step 4: (Gal)2 (Xyl)1 (Ser)1 => (Gal)2 (GlcA)1 (Xyl)1 (Ser)1. UDP-D-glucuronate + G00156 <=> UDP + G00157 (R05928, EC 2.4.1.135). Catalysed by galactosylgalactosylxylosylprotein 3-beta-glucuronosyltransferase 3: b3gat3 (120822759).

## Glycosaminoglycan biosynthesis, heparan sulfate backbone (module M00059, complete in this genome)
Step 1: (Gal)2 (GlcA)1 (Xyl)1 (Ser)1 => (Gal)2 (GlcA)1 (GlcNAc)1 (Xyl)1 (Ser)1. UDP-N-acetyl-D-glucosamine + G00157 <=> UDP + G00162 (R05930, EC 2.4.1.223). Catalysed by alpha-1,4-N-acetylglucosaminyltransferase EXTL2: extl2 (120815639); alpha-1,4-N-acetylglucosaminyltransferase EXTL3: extl3 (120807950).
Step 2: (Gal)2 (GlcA)1 (GlcNAc)1 (Xyl)1 (Ser)1 => (Gal)2 (GlcA)2 (GlcNAc)1 (Xyl)1 (Ser)1. UDP-D-glucuronate + G00162 <=> UDP + G00163 (R05935, EC 2.4.1.225). Catalysed by glucuronyl/N-acetylglucosaminyl transferase EXT1: 120807940, 120810156, ext1b (120826358), ext1c (120826673); glucuronyl/N-acetylglucosaminyl transferase EXT2: ext2 (120808600).
Step 3: (Gal)2 (GlcA)2 (GlcNAc)1 (Xyl)1 (Ser)1 => (Gal)2 (GlcA)2 (GlcNAc)2 (Xyl)1 (Ser)1. UDP-N-acetyl-D-glucosamine + G00163 <=> UDP + G00164 (R05936, EC 2.4.1.224). Catalysed by alpha-1,4-N-acetylglucosaminyltransferase EXTL3: extl3.

## Further reactions
- G00164 + UDP-D-glucuronate <=> G00165 + UDP (R10138, EC 2.4.1.225). Catalysed by glucuronyl/N-acetylglucosaminyl transferase EXT1: 120807940, 120810156, ext1b, ext1c; glucuronyl/N-acetylglucosaminyl transferase EXT2: ext2.
- G00165 + UDP-N-acetyl-D-glucosamine <=> G13062 + UDP (R10139, EC 2.4.1.224). Catalysed by glucuronyl/N-acetylglucosaminyl transferase EXT1: 120807940, 120810156, ext1b, ext1c; glucuronyl/N-acetylglucosaminyl transferase EXT2: ext2.

## Other genes on the map
- hs3st1 (120818240): heparan sulfate glucosamine 3-O-sulfotransferase 1 [K01024; EC 2.8.2.23]
- hs3st1l1 (120820398): heparan sulfate (glucosamine) 3-O-sulfotransferase 1-like1 [K01024; EC 2.8.2.23]
- hs3st1l2 (120830475): heparan sulfate (glucosamine) 3-O-sulfotransferase 1-like 2 [K01024; EC 2.8.2.23]
- glceb (120812554): D-glucuronyl C5-epimerase B [K01793; EC 5.1.3.17]
- hs2st1a (120816241): heparan sulfate 2-O-sulfotransferase HS2ST1 [K02513; EC 2.8.2.-]
- hs2st1b (120824115): heparan sulfate 2-O-sulfotransferase HS2ST1 [K02513; EC 2.8.2.-]
- hs6st1a (120832836): heparan sulfate 6-O-sulfotransferase HS6ST1 [K02514; EC 2.8.2.-]
- ndst1a (120817359): bifunctional heparan sulfate N-deacetylase/N-sulfotransferase 1 [K02576; EC 3.5.1.-, 2.8.2.8]
- ndst2a (120820664): bifunctional heparan sulfate N-deacetylase/N-sulfotransferase 2 [K02577; EC 3.5.1.-, 2.8.2.8]
- ndst3 (120824894): bifunctional heparan sulfate N-deacetylase/N-sulfotransferase 4 isoform X1 [K02579; EC 3.5.1.-, 2.8.2.8]
- 120819582: heparan sulfate glucosamine 3-O-sulfotransferase 2-like [K07808; EC 2.8.2.29]
- hs3st2 (120827468): heparan sulfate glucosamine 3-O-sulfotransferase 2 [K07808; EC 2.8.2.29]
- hs3st3b1b (120819503): heparan sulfate glucosamine 3-O-sulfotransferase 3B1b [K07809; EC 2.8.2.30]
- 120819675: heparan sulfate glucosamine 3-O-sulfotransferase 3A1-like [K07809; EC 2.8.2.30]
- hs3st3l (120819722): heparan sulfate (glucosamine) 3-O-sulfotransferase 3-like [K07809; EC 2.8.2.30]
- hs3st3b1a (120828370): heparan sulfate glucosamine 3-O-sulfotransferase 3B1a [K07809; EC 2.8.2.30]
- hs6st2 (120817473): heparan sulfate 6-O-sulfotransferase HS6ST2 [K08102; EC 2.8.2.-]
- 120820771: heparan sulfate 6-O-sulfotransferase HS6ST3 [K08103; EC 2.8.2.-]
- hs6st3b (120834487): heparan sulfate 6-O-sulfotransferase HS6ST3 [K08103; EC 2.8.2.-]
- 120808231: heparan sulfate glucosamine 3-O-sulfotransferase 5 [K08104; EC 2.8.2.23]

## Modules complete in this genome
- Glycosaminoglycan biosynthesis, linkage tetrasaccharide (M00057)
- Glycosaminoglycan biosynthesis, heparan sulfate backbone (M00059)
